AMP biosynthesis via salvage pathway in Rhodospira trueperi

Class: Purine metabolism. Proteins placed by automatic annotation (unreviewed entries).

Sub-pathway: AMP from ADP
Step 1 of 1: adenylate kinase (EC 2.7.4.3). Genes: adk (SAMN05421720_101123, A0A1G6WGF6)
  AMP + ATP = 2 ADP [RHEA:12973]

Sub-pathway: AMP from adenine
Step 1 of 1: adenine phosphoribosyltransferase (EC 2.4.2.7). Genes: apt (SAMN05421720_102184, A0A1G6YYP5)
  AMP + diphosphate = 5-phospho-alpha-D-ribose 1-diphosphate + adenine [RHEA:16609]
